Mannose type O-glycan biosynthesis - Theropithecus gelada (gelada)
KEGG pathway tge00515
Organism: Theropithecus gelada (gelada) (Eukaryotes > Animals > Mammals > Primates)
The steps and any description are KEGG's general ones. This genome's genes are matched to them by orthology.
Class: Metabolism > Glycan biosynthesis and metabolism

Biosynthesis of mammalian O-mannosyl glycans is initiated by the transfer of mannose from mannose-P-Dol to serine or threonine residue, followed by extensions with N-acetylglucosamine (GlcNAc) and galactose (Gal) to generate core M1, M2 and M3 glycans. Core M1 and M2 glycans can then be further attached by fucose residues, sialic acid terminals and sulfatded glucuroinc acid terminals. Core M3 glycan is involved in the synthesis of alpha-dystroglycan, a heavily glycosylated protein found in muscle and brain tissues. Core M3 glycan contains a tandem repeat of ribitol 5-phosphate (Rbo5P) and -alpha3-GlcA-beta3-Xyl- repeating structures. Defects of genes encoding core glycans and modified core M3 glycans are associated with various congenital diseases, such as muscular dystrophies caused by reduced O-mannosylation of alpha-dystroglycan in skeletal muscles.

O-glycan biosynthesis, mannose type (core M3) (module M00872, complete in this genome):
1. Dolichyl phosphate D-mannose + [Protein]-L-serine => (Man)1 (Ser/Thr)1. Dolichyl phosphate D-mannose + [Protein]-L-serine <=> Dolichyl phosphate + G13027 (R07620, EC 2.4.1.109). Catalysed by dolichyl-phosphate-mannose-protein mannosyltransferase: POMT1 (112608071), POMT2 (112628674).
2. (Man)1 (Ser/Thr)1 => (GlcNAc)1 (Man)1 (Ser/Thr)1. UDP-N-acetyl-D-glucosamine + G13027 <=> UDP + G13087 (R11407, EC 2.4.1.312). Catalysed by protein O-mannose beta-1,4-N-acetylglucosaminyltransferase: POMGNT2 (112619700).
3. (GlcNAc)1 (Man)1 (Ser/Thr)1 => O-mannose core M3. G13087 + UDP-N-acetyl-D-galactosamine <=> O-mannose core M3 + UDP (R12292, EC 2.4.1.313). Catalysed by beta-1,3-N-acetylgalactosaminyltransferase 2: B3GALNT2 (112609098).
4. O-mannose core M3 => Phospho-core M3. O-mannose core M3 + ATP <=> Phospho-core M3 + ADP (R12293, EC 2.7.1.183). Catalysed by glycoprotein-mannosyl O6-kinase: POMK (112630262).
5. New starting compound: CTP + D-Ribitol 5-phosphate => CDP-ribitol. CTP + D-Ribitol 5-phosphate <=> Diphosphate + CDP-ribitol (R02921, EC 2.7.7.40). Catalysed by D-ribitol-5-phosphate cytidylyltransferase: CRPPA (112620979).
6. CDP-ribitol + Phospho-core M3 => (GalNAc)1 (GlcNAc)1 (Man)1 (Rib-ol)1 (P)2 (Ser/Thr)1. Phospho-core M3 + CDP-ribitol <=> G13093 + CMP (R12294, EC 2.7.8.-). Catalysed by fukutin: FKTN (112608716), 112636410.
7. (GalNAc)1 (GlcNAc)1 (Man)1 (Rib-ol)1 (P)2 (Ser/Thr)1 => (GalNAc)1 (GlcNAc)1 (Man)1 (Rib-ol)2 (P)3 (Ser/Thr)1. G13093 + CDP-ribitol <=> G13094 + CMP (R12295, EC 2.7.8.-). Catalysed by fukutin-related protein: FKRP (112611870).
8. (GalNAc)1 (GlcNAc)1 (Man)1 (Rib-ol)2 (P)3 (Ser/Thr)1 => (GalNAc)1 (GlcNAc)1 (Man)1 (Rib-ol)2 (Xyl)1 (P)3 (Ser/Thr)1. UDP-D-xylose + G13094 <=> UDP + G13095 (R12244, EC 2.4.2.61). Catalysed by alpha-dystroglycan beta1,4-xylosyltransferase: RXYLT1 (112634609).
9. (GalNAc)1 (GlcNAc)1 (Man)1 (Rib-ol)2 (Xyl)1 (P)3 (Ser/Thr)1 => (GalNAc)1 (GlcA)1 (GlcNAc)1 (Man)1 (Rib-ol)2 (Xyl)1 (P)3 (Ser/Thr)1. G13095 + UDP-D-glucuronate <=> G13096 + UDP (R12296, EC 2.4.1.-). Catalysed by beta-1,4-glucuronyltransferase 1: B4GAT1 (112605754).
10. (GalNAc)1 (GlcA)1 (GlcNAc)1 (Man)1 (Rib-ol)2 (Xyl)1 (P)3 (Ser/Thr)1 => (GalNAc)1 (GlcA)1 (GlcNAc)1 (Man)1 (Rib-ol)2 (Xyl)2 (P)3 (Ser/Thr)1. G13096 + UDP-D-xylose <=> G13097 + UDP (R12297, EC 2.4.2.-). Catalysed by glycosyltransferase-like protein LARGE: LARGE2 (112606385), LARGE1 (112633233).
11. (GalNAc)1 (GlcA)1 (GlcNAc)1 (Man)1 (Rib-ol)2 (Xyl)2 (P)3 (Ser/Thr)1 => (GalNAc)1 (GlcA)2 (GlcNAc)1 (Man)1 (Rib-ol)2 (Xyl)2 (P)3 (Ser/Thr)1. G13097 + UDP-D-glucuronate <=> G13098 + UDP (R12298, EC 2.4.1.-). Catalysed by glycosyltransferase-like protein LARGE: LARGE2, LARGE1.

Further reactions:
(Man)1 (Ser/Thr)1 => (GlcNAc)1 (Man)1 (Ser/Thr)1. UDP-N-acetyl-D-glucosamine + G13027 <=> UDP + G13026 (R07619, EC 2.4.1.-). Catalysed by beta-1,2-N-acetylglucosaminyltransferase: POMGNT1 (112630080).
(GlcNAc)1 (Man)1 (Ser/Thr)1 => (GlcNAc)2 (Man)1 (Ser/Thr)1. UDP-N-acetyl-D-glucosamine + G13026 <=> UDP + G13028 (R07621, EC 2.4.1.-). Catalysed by mannosyl alpha-1,6-glycoprotein beta-1,6-N-acetyl-glucosaminyltransferase, isozyme B: MGAT5B (112609484).

Other genes on the map:
B3GAT1 (112606456): galactosylgalactosylxylosylprotein 3-beta-glucuronosyltransferase 1 [K00735; EC 2.4.1.135]
ST3GAL3 (112623707): LOW QUALITY PROTEIN: CMP-N-acetylneuraminate-beta-1,4-galactoside alpha-2,3-sialyltransferase [K00781; EC 2.4.3.6]
FUT9 (112623283): alpha-(1,3)-fucosyltransferase 9 [K03663; EC 2.4.1.152]
FUT4 (112606022): galactoside alpha-1,3-fucosyltransferase 4 [K07632; EC 2.4.1.-]
B4GALT1 (112607911): beta-1,4-galactosyltransferase 1 isoform X1 [K07966; EC 2.4.1.22, 2.4.1.90, 2.4.1.38, 2.4.1.-]
B4GALT2 (112612391): beta-1,4-galactosyltransferase 2 isoform X1 [K07967; EC 2.4.1.22, 2.4.1.90, 2.4.1.38, 2.4.1.-]
B4GALT3 (112621986): beta-1,4-galactosyltransferase 3 [K07968; EC 2.4.1.90, 2.4.1.38, 2.4.1.-]
CHST10 (112605188): carbohydrate 3-sulfotransferase 10 [K09674; EC 2.8.2.-]
B3GAT2 (112622856): galactosylgalactosylxylosylprotein 3-beta-glucuronosyltransferase 2 isoform X1 [K10157; EC 2.4.1.135]

Modules complete in this genome:
O-glycan biosynthesis, mannose type (core M3) (M00872)
